1-deoxy-D-xylulose 5-phosphate biosynthesis in Thermotoga petrophila RKU-10

Class: Metabolic intermediate biosynthesis. Proteins placed by automatic annotation (unreviewed entries).

Sub-pathway: 1-deoxy-D-xylulose 5-phosphate from D-glyceraldehyde 3-phosphate and pyruvate
Step 1 of 1: 1-deoxy-D-xylulose-5-phosphate synthase (EC 2.2.1.7). Genes: dxs (Tnap_1044, D2C845)
  D-glyceraldehyde 3-phosphate + pyruvate + H(+) = 1-deoxy-D-xylulose 5-phosphate + CO2 [RHEA:12605]
